# RNA biosynthesis > RNA polymerase II-dependent transcription > transcription co-activation > SAGA complex > component CHR5

Organism: Chlamydomonas reinhardtii
Source: MapMan bin assignment (PLAZA 5.0)

Genes assigned to this bin (1):
- CHLRE_03g179300v5 (uncharacterized protein)

Identifier: 15.3.4.3.4
Parent bin: RNA biosynthesis > RNA polymerase II-dependent transcription > transcription co-activation > SAGA complex
